Organism: Tessaracoccus bendigoensis DSM 12906. Proteins placed by automatic annotation (unreviewed entries).

Sub-pathway: L-cysteine from L-serine
Step 1 of 2: serine O-acetyltransferase (EC 2.3.1.30). Genes: SAMN02745244_01339 (A0A1M6F1T8)
  L-serine + acetyl-CoA = O-acetyl-L-serine + CoA [RHEA:24560]

Pathway: L-cysteine biosynthesis (amino-acid biosynthesis) in Tessaracoccus bendigoensis DSM 12906.
